Organism: Arabidopsis thaliana
Source: MapMan bin assignment (Mercator4 X4, Ensembl Plants 39)

Arp2/3 polymerization initiation complex (7):
ARPC1A, ARPC1B, arpc2b, ARPC3, ARPC4, AT5G65274, CRK

SCAR/WAVE ARP2/3-activating complex (12):
WAVE2, ABIL2, PIR121, SCAR2, ABIL4, SCAR4, BRK1, ABIL1, WAVE5, GRL, AT2G34150, ABIL3

Profilin nucleation protein (5):
- PFN2 (profilin 2)
- PRF5 (profilin 5)
- PRF1 (profilin 1)
- PRF4 (profilin 4)
- PRF3 (profilin)

Fimbrin factor (4):
- AT2G04750 (Actin binding Calponin homology (CH) domain-containing protein)
- FIM1 (fimbrin 1)
- FIM5 (fimbrin-like protein 2)
- AT5G55400 (Actin binding Calponin homology (CH) domain-containing protein)

Villin factor (5):
- VLN1 (villin-like 1)
- VLN2 (villin 2)
- VLN3 (villin 3)
- VLN4 (villin 4)
- VLN5 (actin filament bundling protein P-115-ABP protein)

Formin filament elongation factor activities (21):
AFH1, AFH14, AT1G42980, AT1G59910, AT2G25050, AT2G43800, AT3G05470, AT3G07540, AT3G32400, AT5G07650, AT5G07740, AT5G07760, AT5G07770, AT5G48360, AT5G58160, FH19, FH3, FH4, Fh5, FH6, FH8

Capping protein heterodimer (1):
- CPA (Subunits of heterodimeric actin filament capping protein Capz superfamily)

Cofilin-like depolymerizing factor (11):
ADF11 ADF5 AT3G45990 ADF9 ADF1 ADF8 ADF2 ADF10 ADF7 ADF3 ADF4

MapMan bin: Cytoskeleton > microfilament network > actin polymerisation
Identifier: 20.2.2
Parent bin: Cytoskeleton > microfilament network
Child terms with annotated genes: Cytoskeleton > microfilament network > actin polymerisation > Arp2/3 actin polymerization initiation complex (7); Cytoskeleton > microfilament network > actin polymerisation > SCAR/WAVE ARP2/3-activating complex (12); Cytoskeleton > microfilament network > actin polymerisation > profilin actin nucleation protein (5); Cytoskeleton > microfilament network > actin polymerisation > fimbrin actin-crosslinking factor (4); Cytoskeleton > microfilament network > actin polymerisation > villin actin-crosslinking factor (5); Cytoskeleton > microfilament network > actin polymerisation > formin actin filament elongation factor activities (21); Cytoskeleton > microfilament network > actin polymerisation > actin capping protein heterodimer (1); Cytoskeleton > microfilament network > actin polymerisation > cofilin-like actin depolymerizing factor (11)
